One subsystem of 2762557.3 (emmamglass/ProbioticsAndWomensHealth), a genome-scale metabolic model of Campylobacter massiliensis: 6 reactions and 16 genes.
The model file names no subsystems; reactions are grouped by the subsystem or pathway that their identifiers have in BiGG, VMH, KEGG or MetaCyc, so a group may be only a fragment of its pathway.
The model names genes by KEGG entries, such as crx:CRECT_1008. These are probably homologs, not this organism's own genes.

reaction | equation | compartment | EC | gene rule | PMID
Phosphoglycolate Phosphatase, Glyoxysomal | 2-Phosphoglycolate + H2O → Glycolate + Phosphate | cytosol | 3.1.3.18 | crx:CRECT_1008 or crx:CRECT_0379 | -
(S)-2-Hydroxy-Acid Oxidase | O2 + Glycolate → H2O2 + Glyoxalate | cytosol | 1.1.3.15 | crx:CRECT_1827 or bts:Btus_1991 or crx:CRECT_0817 | -
Glycolate dehydrogenase (NAD) | NAD + Glycolate ⇌ NADH + Glyoxalate + H+ | cytosol | 1.1.1.26, 1.1.1.29, 1.1.99.14 | crx:CRECT_2259 | -
(R,R)-Tartrate Hydro-Lyase (Oxaloacetate-Forming) | Tartrate → H2O + Oxaloacetate | cytosol | 4.2.1.32 | crx:CRECT_2015 or cgra:CGRAC_1980 or crx:CRECT_2016 | -
Formyltetrahydrofolate Hydrolase | H2O + 10-Formyltetrahydrofolate ⇌ Formate + H+ + Tetrahydrofolate | cytosol | 3.5.1.10 | haly:HYG82_19935 | -
Nad+ Oxidoreductase | NAD + Formate → NADH + CO2 | cytosol | 1.17.1.9, 1.2.1.2 | crx:CRECT_0707 or crx:CRECT_0286 or ccoc:CCON33237_0537 or dat:HRM2_01610 or ccoc:CCON33237_0355 or crx:CRECT_0334 | -

Genes: crx:CRECT_0707, crx:CRECT_0286, ccoc:CCON33237_0537, dat:HRM2_01610, ccoc:CCON33237_0355, crx:CRECT_0334, crx:CRECT_1008, crx:CRECT_0379, crx:CRECT_2015, cgra:CGRAC_1980, crx:CRECT_2016, crx:CRECT_1827, bts:Btus_1991, crx:CRECT_0817, crx:CRECT_2259, haly:HYG82_19935

Subsystem: Glyoxylate and dicarboxylate metabolism